Pathway: Viral life cycle - HIV-1 - Vibrio furnissii
KEGG pathway vfu03250
Organism: Vibrio furnissii (Prokaryotes > Bacteria > other Gammaproteobacteria > Vibrio)
Genes are placed on KEGG's reference pathway by orthology. The organism may not use every step.
Class: Genetic Information Processing > Information processing in viruses

Genes:
* vfu_A01024: peptidyl-prolyl cis-trans isomerase A [K03767; EC 5.2.1.8]
